Organism: Paludisphaera borealis PX4, genome GCF_001956985.1 (Planctomycetota); 7 of 10 orthologous groups of one pathway present.

- AcoB, Pyruvate/2-oxoglutarate/acetoin dehydrogenase complex, dehydrogenase (E1) component, beta subunit (COG0022; EC 1.2.4.1): BSF38_RS04045 (WP_076343571.1, 338 aa)
  N(6)-[(R)-lipoyl]-L-lysyl-[protein] + pyruvate + H(+) = N(6)-[(R)-S(8)-acetyldihydrolipoyl]-L-lysyl-[protein] + CO2
- AceF, Pyruvate/2-oxoglutarate dehydrogenase complex, dihydrolipoamide acyltransferase (E2) component (COG0508; EC 2.3.1.12): BSF38_RS04035 (WP_083712680.1, 355 aa), BSF38_RS08280 (WP_076344661.1, 114 aa), BSF38_RS22020 (WP_076349265.1, 412 aa), BSF38_RS27720 (WP_076350262.1, 434 aa)
  N(6)-[(R)-dihydrolipoyl]-L-lysyl-[protein] + acetyl-CoA = N(6)-[(R)-S(8)-acetyldihydrolipoyl]-L-lysyl-[protein] + CoA
- PorA, Pyruvate:ferredoxin oxidoreductase or related 2-oxoacid:ferredoxin oxidoreductase, alpha subunit (COG0674; EC 1.2.7.1): BSF38_RS02510 (WP_076343308.1, 651 aa)
  2 oxidized [2Fe-2S]-[ferredoxin] + pyruvate + CoA = 2 reduced [2Fe-2S]-[ferredoxin] + acetyl-CoA + CO2 + H(+)
- PorB, Pyruvate:ferredoxin oxidoreductase or related 2-oxoacid:ferredoxin oxidoreductase, beta subunit (COG1013; EC 1.2.7.1): BSF38_RS02515 (WP_076343309.1, 350 aa)
  2 oxidized [2Fe-2S]-[ferredoxin] + pyruvate + CoA = 2 reduced [2Fe-2S]-[ferredoxin] + acetyl-CoA + CO2 + H(+)
- PorG, Pyruvate:ferredoxin oxidoreductase or related 2-oxoacid:ferredoxin oxidoreductase, gamma subunit (COG1014; EC 1.2.7.1): BSF38_RS02510 (WP_076343308.1, 651 aa)
  2 oxidized [2Fe-2S]-[ferredoxin] + pyruvate + CoA = 2 reduced [2Fe-2S]-[ferredoxin] + acetyl-CoA + CO2 + H(+)
- AcoA, TPP-dependent pyruvate or acetoin dehydrogenase subunit alpha (COG1071; EC 1.2.4.1): BSF38_RS04040 (WP_083712681.1, 335 aa), BSF38_RS27730 (WP_076350264.1, 337 aa)
  N(6)-[(R)-lipoyl]-L-lysyl-[protein] + pyruvate + H(+) = N(6)-[(R)-S(8)-acetyldihydrolipoyl]-L-lysyl-[protein] + CO2
- PDC1, TPP-dependent 2-oxoacid decarboxylase, includes indolepyruvate decarboxylase (COG3961; EC 4.1.1.1): BSF38_RS08300 (WP_076344667.1, 564 aa)
  a 2-oxocarboxylate + H(+) = an aldehyde + CO2
Not found in this genome: PorD (COG1144), PflD (COG1882), AceE (COG2609)

Pathway or system: Pyruvate oxidation.
